A KEGG organism pathway
Organism: Gemella sp. oral taxon 928 (Prokaryotes > Bacteria > Bacilli > Gemella)
The steps and any description are KEGG's general ones. This genome's genes are matched to them by orthology.

## Reactions
- D-Glucose 1-phosphate => UDP-glucose. UTP + D-Glucose 1-phosphate <=> Diphosphate + UDP-glucose (R00289, EC 2.7.7.9). Catalysed by UTP--glucose-1-phosphate uridylyltransferase: AXE85_08115.
- D-Ribulose 5-phosphate <=> D-Xylulose 5-phosphate (R01529, EC 5.1.3.1). Catalysed by ribulose-phosphate 3-epimerase: AXE85_04310.
- D-Ribitol 5-phosphate <=> D-Ribulose 5-phosphate. D-Ribitol 5-phosphate + NADP+ <=> D-Ribulose 5-phosphate + NADPH + H+ (R01525, EC 1.1.1.405). Catalysed by ribitol-5-phosphate 2-dehydrogenase (NADP+): AXE85_01085.
- D-Ribitol 5-phosphate <=> CDP-ribitol. CTP + D-Ribitol 5-phosphate <=> Diphosphate + CDP-ribitol (R02921, EC 2.7.7.40). Catalysed by D-ribitol-5-phosphate cytidylyltransferase: AXE85_01090.

The pathway described above: Pentose and glucuronate interconversions - Gemella sp. oral taxon 928
KEGG pathway got00040
Class: Metabolism > Carbohydrate metabolism
